MapMan bin: RNA biosynthesis > transcriptional regulation > C2C2 transcription factor superfamily > transcription factor (BBX-CO)
Species: Glycine max
Database: MapMan bin assignment (MapMan store resource 533)
Identifier: 15.5.1.2
Parent bin: RNA biosynthesis > transcriptional regulation > C2C2 transcription factor superfamily

Genes assigned to this bin (36):
COL10 COL11 COL12 COL13 COL15 COL16 COL17 COL21 COL22 COL2a COL2B COL8 COL9 glyma.09g184600 glyma.15g241200 LOC100782635 LOC100783016 LOC100783619 LOC100784788 LOC100787695 LOC100793296 LOC100794431 LOC100796028 LOC100796748 LOC100796874
LOC100798117 LOC100798231 LOC100800832 LOC100801038 LOC100803772 LOC100804201 LOC100804738 LOC100810303 LOC100811815 LOC100817528 LOC100819787
